Organism: Homo sapiens
Evidence: text mining, prediction, high-throughput screens or automatic expansion of pathway diagrams; not curated as such by hand

Text-mined or predicted regulation:
- RPS6KA3 (Ribosomal protein S6 kinase alpha-3) acts on [this gene product] [NetworKIN; PMID 17570479]
- CEBPB (CCAAT/enhancer-binding protein beta) induces transcription of [this gene product] [ExTRI, GEREDB; PMID 12086590]
- CEBPG (CCAAT/enhancer-binding protein gamma) induces transcription of [this gene product] [ExTRI, ReMap, DoRothEA confidence D; PMID 12086590]
- FOS (Protein c-Fos) induces transcription of [this gene product] [ExTRI, PAZAR, DoRothEA confidence D; PMID 14500661]
- MYC (Myc proto-oncogene protein) induces transcription of [this gene product] [ExTRI, GEREDB; PMID 7838149]
- Transcription factors without a cited paper, each regulates transcription of [this gene product]: ADNP, ARID3A, ATF1, ATF7, BACH2, CEBPD, CREB3, E2F5, FOXK2, GATA1, GFI1B, HMBOX1, IKZF1, IRF9, MAFG, MEIS2, NFE2, NFE2L1, NR2F2, PBX2, PKNOX1, SETDB1, SOX6, ZNF24, ZNF318, ZNF384, ZNF589, ZNF644, ZNF83 [ReMap, DoRothEA confidence D]; CCNT2, TRIM28 [ENCODE-proximal]; CEBPA [ARACNe-GTEx, PAZAR, DoRothEA confidence D]; CTCF, EGR1, ESR1, GATA3, MITF, PRDM14, STAT1, TFAP2C, ZNF263 [PAZAR, DoRothEA confidence D]; EP300, FOSL2, FOXA2, HNF4A, HNF4G, REST, SP1 [ENCODE-distal]; FOXA1 [ENCODE-distal, PAZAR, DoRothEA confidence D]; GATA2, TAL1 [PAZAR, ReMap, DoRothEA confidence B]; STAT5A, ZEB2 [ARACNe-GTEx, ReMap, DoRothEA confidence C]

Target: PRKAR2B
Identifier: P31323
Protein name: cAMP-dependent protein kinase type II-beta regulatory subunit